FoF1-type ATP synthase in Methylophaga nitratireducenticrescens JAM1

Genome GCF_000260985.4 (Gammaproteobacteria); 8 of 12 orthologous groups present.

- AtpA, FoF1-type ATP synthase, alpha subunit (COG0056; EC 7.1.2.2): Q7A_RS01035 (WP_014705458.1, 513 aa)
  ATP + H2O + 4 H(+)(in) = ADP + phosphate + 5 H(+)(out)
- AtpD, FoF1-type ATP synthase, beta subunit (COG0055; EC 7.1.2.2): Q7A_RS01025 (WP_014705456.1, 458 aa)
  ATP + H2O + 4 H(+)(in) = ADP + phosphate + 5 H(+)(out)
- AtpG, FoF1-type ATP synthase, gamma subunit (COG0224; EC 7.1.2.2): Q7A_RS01030 (WP_041354186.1, 288 aa)
  ATP + H2O + 4 H(+)(in) = ADP + phosphate + 5 H(+)(out)
- AtpH, FoF1-type ATP synthase, delta subunit (COG0712; EC 7.1.2.2): Q7A_RS01040 (WP_014705459.1, 176 aa)
  ATP + H2O + 4 H(+)(in) = ADP + phosphate + 5 H(+)(out)
- AtpC, FoF1-type ATP synthase, epsilon subunit (COG0355; EC 7.1.2.2): Q7A_RS01020 (WP_014705455.1, 140 aa)
  ATP + H2O + 4 H(+)(in) = ADP + phosphate + 5 H(+)(out)
- AtpB, FoF1-type ATP synthase, membrane subunit a (COG0356; EC 7.1.2.2): Q7A_RS01055 (WP_014705461.1, 299 aa)
  ATP + H2O + 4 H(+)(in) = ADP + phosphate + 5 H(+)(out)
- AtpF, FoF1-type ATP synthase, membrane subunit b or b' (COG0711; EC 7.1.2.2): Q7A_RS01045 (WP_014705460.1, 156 aa)
  ATP + H2O + 4 H(+)(in) = ADP + phosphate + 5 H(+)(out)
- AtpE, FoF1-type ATP synthase, membrane subunit c/Archaeal/vacuolar-type H+-ATPase, subunit K (COG0636; EC 7.1.2.2): Q7A_RS01050 (WP_007144166.1, 77 aa)
  ATP + H2O + 4 H(+)(in) = ADP + phosphate + 5 H(+)(out)
Not found in this genome: AtpI (COG3312), AtpZ (COG5336), Atp1 (COG5756), AtpR (COG5757)
